XMP biosynthesis via de novo pathway in Sphingomonas horti

Class: Purine metabolism. Proteins placed by automatic annotation (unreviewed entries).

Sub-pathway: XMP from IMP
Step 1 of 1: IMP dehydrogenase (EC 1.1.1.205). Genes: guaB (GON01_10570, A0A6I4J257)
  IMP + NAD(+) + H2O = XMP + NADH + H(+) [RHEA:11708]
